ABC transporters - Moraxella cuniculi
KEGG pathway mcun02010
Organism: Moraxella cuniculi (Prokaryotes > Bacteria > other Gammaproteobacteria > Moraxella)
Genes are placed on KEGG's reference pathway by orthology. The organism may not use every step.
Class: Environmental Information Processing > Membrane transport

Interactions and regulation (reference wiring, genes placed by orthology)
- Key: -> activation, -| inhibition, => induced expression, =| repressed expression, --- binding, -+- dissociation, ..> indirect effect, -/- lost interaction, ... state change.
- Sulfate/Thiosulfate is linked to the complex of cysA_1 + cysW_2 + cysW_1 + cysP_2 (relation type not given)
- Orthophosphate is linked to the complex of pstB + pstA + pstC + pstS (relation type not given)
- Fe3+ is linked to the complex of fbpC + NCTC10297_00861 [afuB] + NCTC10297_00862 [afuA] (relation type not given)
- Lipoprotein is linked to the complex of lolD + lolE (relation type not given)
- Lipopolysaccharide is linked to the complex of lptB + lptG + lptF (relation type not given)
- Heme is linked to the complex of ccmA + ccmB + ccmC (relation type not given)
- L-Lysine/L-Arginine/L-Ornithine is linked to the complex of hisQ + hisP + hisM + artI_1/artI_2/artJ (relation type not given)
- D-Methionine is linked to the complex of metN + metI + metQ (relation type not given)
- Oligopeptide is linked to the complex of gsiA_1 + gsiA_2 + oppC + oppB + oppA_1/oppA_2/oppA_3 (relation type not given)
- Fe(III)hydroxamate is linked to the complex of fhuD + fhuB + fhuC_2 (relation type not given)
- Zinc cation is linked to the complex of znuC + znuB + znuA (relation type not given)

Genes
- cysP_2 (NCTC10297_01750): Thiosulfate-binding protein precursor [K02048]
- cysW_1 (NCTC10297_00096): Sulfate transport system permease protein CysW [K02046]
- cysW_2 (NCTC10297_00097): Sulfate transport system permease protein CysW [K02047]
- cysA_1 (NCTC10297_00098): Sulfate/thiosulfate import ATP-binding protein CysA [K02045; EC 7.3.2.3]
- NCTC10297_00862: Probable binding protein component of ABC iron transporter PA5217 precursor [K02012]
- NCTC10297_00861: 2-aminoethylphosphonate transport system permease PhnU [K02011]
- fbpC (NCTC10297_00860): Fe(3+) ions import ATP-binding protein FbpC [K02010; EC 7.2.2.7]
- pstS (NCTC10297_00671): Phosphate-binding protein pstS precursor [K02040]
- pstC (NCTC10297_00672): Phosphate transport system permease protein pstC [K02037]
- pstA (NCTC10297_00673): Phosphate transport system permease protein pstA [K02038]
- pstB (NCTC10297_00674): Phosphate import ATP-binding protein PstB [K02036; EC 7.3.2.1]
- artI_1 (NCTC10297_00285): Putative ABC transporter arginine-binding protein 2 precursor [K23055]
- artI_2 (NCTC10297_00286): Putative ABC transporter arginine-binding protein 2 precursor [K23055]
- artJ (NCTC10297_00287): ABC transporter arginine-binding protein 1 precursor [K23055]
- hisQ (NCTC10297_00288): Histidine transport system permease protein hisQ [K23056]
- hisM (NCTC10297_00289): Histidine transport system permease protein hisM [K23057]
- hisP (NCTC10297_00284): Histidine transport ATP-binding protein HisP [K23058; EC 7.4.2.1]
- metQ (NCTC10297_00320): 28 kDa outer membrane protein [K02073]
- metI (NCTC10297_00319): D-methionine transport system permease protein metI [K02072]
- metN (NCTC10297_00318): Methionine import ATP-binding protein MetN [K02071]
- oppA_1 (NCTC10297_01080): Periplasmic oligopeptide-binding protein precursor [K15580]
- oppA_2 (NCTC10297_01082): Periplasmic oligopeptide-binding protein precursor [K15580]
- oppA_3 (NCTC10297_01632): Periplasmic oligopeptide-binding protein precursor [K15580]
- oppB (NCTC10297_01079): Oligopeptide transport system permease protein oppB [K15581]
- oppC (NCTC10297_01078): Oligopeptide transport system permease protein oppC [K15582]
- gsiA_2 (NCTC10297_01077): Glutathione import ATP-binding protein GsiA [K15583]
- gsiA_1 (NCTC10297_01076): Glutathione import ATP-binding protein GsiA [K10823]
- NCTC10297_01478: ABC-type oligopeptide transport system, periplasmic component [K13893]
- yejB (NCTC10297_01475): Inner membrane ABC transporter permease protein yejB [K13894]
- yejE (NCTC10297_01474): Inner membrane ABC transporter permease protein yejE [K13895]
- gsiA_3 (NCTC10297_01473): Glutathione import ATP-binding protein GsiA [K13896]
- fhuD (NCTC10297_01665): Iron(III)-hydroxamate-binding protein fhuD [K23227]
- fhuB (NCTC10297_01664): Iron(III)-hydroxamate import system permease protein fhuB [K23228]
- fhuC_2 (NCTC10297_01666): Iron(3+)-hydroxamate import ATP-binding protein FhuC [K10829; EC 7.2.2.16]
- znuA (NCTC10297_00054): High-affinity zinc uptake system protein znuA precursor [K09815]
- znuB (NCTC10297_00057): High-affinity zinc uptake system membrane protein znuB [K09816]
- znuC (NCTC10297_00056): Zinc import ATP-binding protein ZnuC [K09817; EC 7.2.2.20]
- lolE (NCTC10297_01798): Lipoprotein-releasing system transmembrane protein lolE [K09808]
- lolD (NCTC10297_01797): Lipoprotein-releasing system ATP-binding protein LolD [K09810; EC 7.6.2.-]
- ccmD (NCTC10297_00322): Cytochrome c-type biogenesis protein CcmD [K02196]
- ccmC (NCTC10297_00323): Cytochrome c-type biogenesis protein CcmC [K02195]
- ccmB (NCTC10297_01069): Cytochrome c-type biogenesis protein CcmB [K02194]
- ccmA (NCTC10297_01068): Cytochrome c biogenesis ATP-binding export protein CcmA [K02193; EC 7.6.2.5]
- lptF (NCTC10297_00367): Lipopolysaccharide export system permease protein lptF [K07091]
- lptG (NCTC10297_00366): Lipopolysaccharide export system permease protein lptG [K11720]
- lptB (NCTC10297_01733): Lipopolysaccharide export system ATP-binding protein LptB [K06861; EC 7.5.2.5]
- msbA_1 (NCTC10297_01169): Lipid A export ATP-binding/permease protein MsbA [K11085; EC 7.5.2.6]
- NCTC10297_00491: Putative multidrug export ATP-binding/permease protein SAV1866 [K18893]
- apxIB (NCTC10297_00994): RTX-I toxin determinant B [K12541]
- NCTC10297_01267: Probable ABC transporter ATP-binding protein HI_0664 [K16012]
- cydD (NCTC10297_01266): ATP-binding/permease protein CydD [K16013]
- macB (NCTC10297_01855): Macrolide export ATP-binding/permease protein MacB [K05685; EC 7.6.2.-]
- yojI (NCTC10297_01668): ABC transporter ATP-binding protein YojI [K06159]
- yddA (NCTC10297_00546): CDS102 [K02471]
